Amino acids and related molecules in Deinococcus peraridilitoris DSM 19664
Subsystem of EMBL GEMs Deinococcus peraridilitoris DSM 19664, a genome-scale metabolic model of Deinococcus peraridilitoris DSM 19664. It holds 12 reactions and 9 genes.
The model file names no subsystems; reactions are grouped by the subsystem or pathway that their identifiers have in BiGG, VMH, KEGG or MetaCyc, so a group may be only a fragment of its pathway.

reaction | equation | compartment | EC | gene rule | PMID
Arginase | L-Arginine + H2O → Urea + L Ornithine | cytosol | 3.5.3.1 | WP_015234979.1 | -
Ornithine carbamoyltransferase | Carbamoyl phosphate + L Ornithine ⇌ L-Citrulline + H+ + Phosphate | cytosol | 2.1.3.3 | WP_015236455.1 | -
Ornithine transacetylase | N2-Acetyl-L-ornithine + L-Glutamate ⇌ N-Acetyl-L-glutamate + L Ornithine | cytosol | 2.3.1.35 | WP_015236450.1 | -
D alanyl aminopeptidase | D-Alanyl-D-alanine + H2O → 2 D-Alanine | extracellular space | 3.4.13.22 | WP_015236418.1 | -
Dihydroxy acid dehydratase  2 3 dihydroxy 3 methylpentanoate | (R)-2,3-Dihydroxy-3-methylpentanoate → H2O + R 2 Oxo 3 methylpentanoate | cytosol | - | - | -
Isoleucine dehydrogenase | H2O + L-Isoleucine + NAD+ ⇌ H+ + NADH + Ammonium + R 2 Oxo 3 methylpentanoate | cytosol | 1.4.1.20, 1.4.1.9 | WP_015234721.1 | -
Imidazolonepropionase | H2O + 4-Imidazolone-5-propanoate → N-Formimidoyl-L-glutamate | cytosol | 3.5.2, 3.5.2.7 | WP_015237337.1 | -
Methylmalonate semialdehyde dehydrogenase  acylating | CoA + NAD+ + S Methylmalonate semialdehyde → CO2 + NADH + Propanoyl-CoA | cytosol | - | - | -
Phosphoribosyl AMP cyclohydrolase | H+ + H2O + 1-(5-Phosphoribosyl)-AMP → 1-(5-Phosphoribosyl)-5-[(5-phosphoribosylamino)methylideneamino]imidazole-4-carboxamide | cytosol | 3.5.4.19 | WP_015236850.1 | -
Tryptophanase  L cysteine | L-Cysteine + H2O → H+ + Hydrogen sulfide + Ammonium + Pyruvate | cytosol | 4.4.1.1, 4.4.1.28, 4.4.1.8 | WP_015236927.1 | -
L methionine S oxide reductase  trdrd | Reduced thioredoxin + L Methionine S oxide → H2O + L-Methionine + Oxidized thioredoxin | cytosol | 1.8.4.13, 1.8.4.14 | WP_015237230.1 | -
L methionine S oxide reductase  H2O2 | Hydrogen peroxide + L-Methionine → H2O + L Methionine S oxide | cytosol | - | WP_015237230.1 | -